MapMan bin: Nutrient uptake > metal homeostasis > iron > chelation-based strategy uptake > phytosiderophore biosynthesis
Species: Miscanthus sinensis
Database: MapMan bin assignment (PLAZA 5.0)
Identifier: 25.4.2.2.1
Parent bin: Nutrient uptake > metal homeostasis > iron > chelation-based strategy uptake
Child terms with annotated genes: Nutrient uptake > metal homeostasis > iron > chelation-based strategy uptake > phytosiderophore biosynthesis > nicotianamine synthase (7); Nutrient uptake > metal homeostasis > iron > chelation-based strategy uptake > phytosiderophore biosynthesis > nicotianamine amino transferase (2); Nutrient uptake > metal homeostasis > iron > chelation-based strategy uptake > phytosiderophore biosynthesis > deoxymugineic acid synthase (2); Nutrient uptake > metal homeostasis > iron > chelation-based strategy uptake > phytosiderophore biosynthesis > mugineic acid 3-dioxygenase (8)

Nutrient uptake > metal homeostasis > iron > chelation-based strategy uptake > phytosiderophore biosynthesis > nicotianamine synthase (7):
Misin01G379500, Misin02G112200, Misin02G114800, Misin02G369300, Misin03G368700, Misin05G028700, Misin08G091700

Nutrient uptake > metal homeostasis > iron > chelation-based strategy uptake > phytosiderophore biosynthesis > nicotianamine amino transferase (2):
Misin03G002600 MisinT157700

Nutrient uptake > metal homeostasis > iron > chelation-based strategy uptake > phytosiderophore biosynthesis > deoxymugineic acid synthase (2):
Misin01G419300, Misin02G419600

Nutrient uptake > metal homeostasis > iron > chelation-based strategy uptake > phytosiderophore biosynthesis > mugineic acid 3-dioxygenase (8):
Misin14G091800 Misin14G092000 Misin14G092100 Misin14G092200 Misin15G118300 MisinT102400 MisinT341300 MisinT341400
